Gut microbiome atlas model msp_0965: Exchange and demand reactions
Organism: unclassified Oscillibacter (metagenomic species pangenome msp_0965)
128 reactions.

Boundary reactions, boundary, both ways: Cl-; Cu2+; Mg; Ca2+; H2O; Fe2+; fe3; L-Alanine; L-Arginine; L-Asparagine; L-Aspartate; L-Cysteine; L-Glutamate; L-Glutamine; L-Histidine; L-Isoleucine; L-Leucine; L-Lysine; L-Methionine; L-Phenylalanine; L-Threonine; L-Tryptophan; L-Tyrosine; L-Valine; Glycine; L-Proline; Mn2+; Co2+; Folate; H+; Zn2+; L-Serine.

Boundary reactions, boundary, closed by default: Sulfate; O2; H2S; Amylotriose; BIOT; Cytidine; Cytosine; D-Alanine; Deoxyguanosine; Deoxyinosine; Deoxyuridine; D-Serine; Glycerol; GSH; Guanine; Homocysteine; L-Inositol; Ornithine; PPi; XAN; 5'-Deoxyadenosine; BET; Calomide; Cbl; Cys-Gly; Glycolaldehyde; Maltohexaose; Methanol; N-Acetyl-D-glucosamine; PM; Putrescine; Sorbitol; Spermidine; Taurine; Thiamin; Oxidized glutathione; Adenine; Nicotinamide; D-Glutamate; N-Acetyl-D-mannosamine; Siroheme; Menaquinone 7; 2-Demethylmenaquinone 8; Menaquinone 8; Ubiquinone-8; ABEE; Neu5Ac; Nicotinamide ribonucleotide; 1,2-Diacyl-sn-glycerol dioctadecanoyl; L-Fucose; Arabinan; Amylose; H2O2; Sulfite.

Boundary reactions, boundary, leaves the system: NH3; Biomass; Butyrate; D-Lactate; Ethanol; Formate; L-Lactate; Propionate; CO2; Acetate; Succinate; (S,S)-2,3-Butanediol; BDOH; Acetaldehyde; Choline; Acetoacetate; Formaldehyde; Fumarate; indol; Isovaleric acid.

Boundary reactions, boundary, enters the system: Nitrite; Phosphate; D-Glucose; Adenosine; AMP; Deoxyadenosine; D-Ribose; Heme; HYXN; Inosine; LACT; L-Arabinose; Maltose; Niacin; Pyridoxal; Riboflavin; Uracil; Uridine; PAN; D-Fructose; beta D-Galactose; Starch.